Pathway: Valine, leucine and isoleucine degradation - Iodobacter fluviatilis
KEGG pathway ifl00280
Organism: Iodobacter fluviatilis (Prokaryotes > Bacteria > Betaproteobacteria > Iodobacter)
Derived from the reference map by orthology, which does not show that the pathway is active here.
Only part of this genome's gene assignments is listed here.
Class: Metabolism > Amino acid metabolism

## Reactions
Enzyme N6-(dihydrolipoyl)lysine => Enzyme N6-(lipoyl)lysine. Enzyme N6-(dihydrolipoyl)lysine + NAD+ <=> Enzyme N6-(lipoyl)lysine + NADH + H+ (R07618, EC 1.8.1.4). Catalysed by dihydrolipoyl dehydrogenase: lpdA (C1H71_12230), lpdA (C1H71_15620).
3-Methylglutaconyl-CoA <=> (S)-3-Hydroxy-3-methylglutaryl-CoA. (S)-3-Hydroxy-3-methylglutaryl-CoA <=> 3-Methylglutaconyl-CoA + H2O (R02085, EC 4.2.1.18). Catalysed by methylglutaconyl-CoA hydratase: C1H71_01360.
2-Methylacetoacetyl-CoA => Propanoyl-CoA + Acetyl-CoA. Propanoyl-CoA + Acetyl-CoA <=> CoA + 2-Methylacetoacetyl-CoA (R00927, EC 2.3.1.16). Catalysed by acetyl-CoA acyltransferase: C1H71_01225.
Acetyl-CoA <=> Acetoacetyl-CoA. 2 Acetyl-CoA <=> CoA + Acetoacetyl-CoA (R00238, EC 2.3.1.16, 2.3.1.9). Catalysed by acetyl-CoA C-acetyltransferase: C1H71_12495; acetyl-CoA acyltransferase: C1H71_01225.
Acetoacetate => Acetoacetyl-CoA. ATP + Acetoacetate + CoA <=> AMP + Diphosphate + Acetoacetyl-CoA (R01357, EC 6.2.1.16). Catalysed by acetoacetyl-CoA synthetase: C1H71_07270.
